Organism: Haploplasma axanthum. Proteins placed by automatic annotation (unreviewed entries).

Member: starch synthase (EC 2.4.1.21). Genes: glgA1 (NCTC10138_01461, A0A449BFI6)
  [(1->4)-alpha-D-glucosyl](n) + ADP-alpha-D-glucose = [(1->4)-alpha-D-glucosyl](n+1) + ADP + H(+) [RHEA:18189]

Pathway: glycogen biosynthesis (glycan biosynthesis) in Haploplasma axanthum.
